Pentose phosphate pathway in Anaerococcus pacaensis 9403502
Subsystem of EMBL GEMs Anaerococcus pacaensis 9403502, a genome-scale metabolic model of Anaerococcus pacaensis 9403502. It holds 9 reactions and 8 genes.
The model file names no subsystems; reactions are grouped by the subsystem or pathway that their identifiers have in BiGG, VMH, KEGG or MetaCyc, so a group may be only a fragment of its pathway.

- 2-Dehydro-3-deoxy-D-gluconate 6-phosphate → Glyceraldehyde 3-phosphate + Pyruvate in the cytosol. 2-dehydro-3-deoxy-phosphogluconate aldolase (EC 4.1.2.55), encoded by WP_019192302.1.
- Glyceraldehyde 3-phosphate + Sedoheptulose 7-phosphate ⇌ D-Erythrose 4-phosphate + D-Fructose 6-phosphate in the cytosol. Transaldolase (EC 2.2.1.2), encoded by WP_019191231.1.
- Sedoheptulose 1,7-bisphosphate ⇌ Dihydroxyacetone phosphate + D-Erythrose 4-phosphate in the cytosol. Sedoheptulose 1,7-bisphosphate D-glyceraldehyde-3-phosphate-lyase (EC 4.1.2.13), no gene assigned.
- D-Erythrose 4-phosphate + D-Xylulose 5-phosphate ⇌ D-Fructose 6-phosphate + Glyceraldehyde 3-phosphate in the cytosol. Transketolase (EC 2.2.1.1), encoded by WP_019191230.1.
- Alpha-D-Ribose 5-phosphate + D-Xylulose 5-phosphate ⇌ Glyceraldehyde 3-phosphate + Sedoheptulose 7-phosphate in the cytosol. Transketolase (EC 2.2.1.1), encoded by WP_019191230.1.
- ATP + Sedoheptulose 7-phosphate → ADP + H+ + Sedoheptulose 1,7-bisphosphate in the cytosol. Phosphofructokinase (s7p) (EC 2.7.1.11), encoded by WP_019191222.1 or WP_019192423.1.
- D-Glucose 6-phosphate ⇌ Beta D glucose 6 phosphate in the cytosol. Glucose 6 phosphate isomerase (EC 5.3.1.9), encoded by WP_019191294.1.
- Alpha-D-Ribose 5-phosphate ⇌ D-Ribulose 5-phosphate in the cytosol. Ribose-5-phosphate isomerase (EC 5.3.1.6), encoded by WP_019191547.1.
- D-Ribulose 5-phosphate ⇌ D-Xylulose 5-phosphate in the cytosol. Ribulose 5-phosphate 3-epimerase (EC 5.1.3.1), encoded by WP_019192431.1.